# RNA biosynthesis > organelle machinery > RNA polymerase activities > plastid-encoded RNA polymerase (PEP) complex > essential co-factor components > component PAP1/TAC3

Organism: Musa acuminata
Source: MapMan bin assignment (PLAZA 5.0)

Genes assigned to this bin (1):
- Ma05_g22970

Identifier: 15.6.1.2.2.1
Parent bin: RNA biosynthesis > organelle machinery > RNA polymerase activities > plastid-encoded RNA polymerase (PEP) complex > essential co-factor components
